Organism: Dehalogenimonas etheniformans GP, genome GCF_014672715.2 (Chloroflexota); 18 of 23 orthologous groups of one pathway present.

- AroGA, 3-deoxy-D-arabino-heptulosonate 7-phosphate (DAHP) synthase (COG2876; EC 2.5.1.54): HX448_RS00990 (WP_102331253.1, 349 aa), HX448_RS01585 (WP_102331431.1, 272 aa), HX448_RS03020 (WP_102330694.1, 338 aa)
  D-erythrose 4-phosphate + phosphoenolpyruvate + H2O = 7-phospho-2-dehydro-3-deoxy-D-arabino-heptonate + phosphate
- AroB, 3-dehydroquinate synthetase (COG0337; EC 4.2.3.4): HX448_RS00770 (WP_102331331.1, 364 aa), HX448_RS00985 (WP_102331252.1, 358 aa)
  7-phospho-2-dehydro-3-deoxy-D-arabino-heptonate = 3-dehydroquinate + phosphate
- AroD, 3-dehydroquinate dehydratase (COG0710; EC 4.2.1.10): HX448_RS00980 (WP_102331251.1, 217 aa)
  3-dehydroquinate = 3-dehydroshikimate + H2O
- AroE, Shikimate 5-dehydrogenase (COG0169; EC 1.1.1.25): HX448_RS00975 (WP_102331250.1, 276 aa)
  shikimate + NADP(+) = 3-dehydroshikimate + NADPH + H(+)
- AroK, Shikimate kinase (COG0703; EC 2.7.1.71): HX448_RS00970 (WP_102331249.1, 176 aa)
  shikimate + ATP = 3-phosphoshikimate + ADP + H(+)
- AroA, 5-enolpyruvylshikimate-3-phosphate synthase (COG0128; EC 2.5.1.19): HX448_RS00965 (WP_102331248.1, 420 aa)
  3-phosphoshikimate + phosphoenolpyruvate = 5-O-(1-carboxyvinyl)-3-phosphoshikimate + phosphate
- AroC, Chorismate synthase (COG0082; EC 4.2.3.5): HX448_RS00960 (WP_102331247.1, 365 aa)
  5-O-(1-carboxyvinyl)-3-phosphoshikimate = chorismate + phosphate
- PheA, Chorismate mutase (COG1605; EC 5.4.99.5): HX448_RS00955 (WP_102331246.1, 359 aa)
  chorismate = prephenate
- PheA2, Prephenate dehydratase (COG0077; EC 4.2.1.51): HX448_RS00955 (WP_102331246.1, 359 aa), HX448_RS07345 (WP_102331623.1, 279 aa)
  prephenate + H(+) = 3-phenylpyruvate + CO2 + H2O
- TyrA, Prephenate dehydrogenase (COG0287; EC 1.3.1.12): HX448_RS00950 (WP_102331245.1, 297 aa)
  prephenate + NAD(+) = 3-(4-hydroxyphenyl)pyruvate + CO2 + NADH
- TrpE, Anthranilate/para-aminobenzoate synthases component I (COG0147): HX448_RS02180 (WP_102331855.1, 482 aa)
- PabA, Anthranilate/para-aminobenzoate synthase component II (glutamine amidotransferase) (COG0512): HX448_RS02175 (WP_102331856.1, 190 aa)
- TrpD, Anthranilate phosphoribosyltransferase glycosyltransferase domain (COG0547; EC 2.4.2.18): HX448_RS02170 (WP_102331857.1, 341 aa), HX448_RS04645 (WP_102330403.1, 373 aa)
  N-(5-phospho-beta-D-ribosyl)anthranilate + diphosphate = 5-phospho-alpha-D-ribose 1-diphosphate + anthranilate
- TrpF, Phosphoribosylanthranilate isomerase (COG0135; EC 5.3.1.24): HX448_RS02160 (WP_102331859.1, 218 aa)
  N-(5-phospho-beta-D-ribosyl)anthranilate = 1-(2-carboxyphenylamino)-1-deoxy-D-ribulose 5-phosphate
- TrpC, Indole-3-glycerol phosphate synthase (COG0134; EC 4.1.1.48): HX448_RS02165 (WP_102331858.1, 259 aa)
  1-(2-carboxyphenylamino)-1-deoxy-D-ribulose 5-phosphate + H(+) = (1S,2R)-1-C-(indol-3-yl)glycerol 3-phosphate + CO2 + H2O
- TrpA, Tryptophan synthase alpha chain (COG0159; EC 4.2.1.20): HX448_RS02150 (WP_102331861.1, 256 aa)
  (1S,2R)-1-C-(indol-3-yl)glycerol 3-phosphate + L-serine = D-glyceraldehyde 3-phosphate + L-tryptophan + H2O
- TrpB, Tryptophan synthase beta chain (COG0133; EC 4.2.1.20): HX448_RS02155 (WP_102331860.1, 395 aa)
  (1S,2R)-1-C-(indol-3-yl)glycerol 3-phosphate + L-serine = D-glyceraldehyde 3-phosphate + L-tryptophan + H2O
- TrpB2, Predicted alternative tryptophan synthase beta-subunit (paralog of TrpB) (COG1350; EC 4.2.1.20): HX448_RS05145 (WP_102330312.1, 454 aa)
  (1S,2R)-1-C-(indol-3-yl)glycerol 3-phosphate + L-serine = D-glyceraldehyde 3-phosphate + L-tryptophan + H2O
Not found in this genome: AroG1 (COG0722), AroG2 (COG3200), AroQ (COG0757), AroK2 (COG1685), AroH (COG4401)

Pathway or system: Aromatic amino acid biosynthesis.
